# Butanoate metabolism - Eriocheir sinensis (Chinese mitten crab)
KEGG pathway esn00650
Organism: Eriocheir sinensis (Chinese mitten crab) (Eukaryotes > Animals > other Arthropods > Crustaceans)
Derived from the reference map by orthology, which does not show that the pathway is active here.
Class: Metabolism > Carbohydrate metabolism

GABA (gamma-Aminobutyrate) shunt (module M00027, complete in this genome)
1. L-Glutamate => 4-Aminobutanoate. L-Glutamate <=> 4-Aminobutanoate + CO2 (R00261, EC 4.1.1.15). Catalysed by glutamate decarboxylase: Gad1 (127008079).
2. 4-Aminobutanoate <=> Succinate semialdehyde. 4-Aminobutanoate + 2-Oxoglutarate <=> Succinate semialdehyde + L-Glutamate (R01648, EC 2.6.1.19). Catalysed by 4-aminobutyrate aminotransferase / (S)-3-amino-2-methylpropionate transaminase: Gabat (126982636).
3. Succinate semialdehyde => Succinate. Succinate semialdehyde + NAD+ + H2O <=> Succinate + NADH + H+ (R00713, EC 1.2.1.24). Catalysed by succinate-semialdehyde dehydrogenase: 126997427, 126999774.

Ketone body biosynthesis, acetyl-CoA => acetoacetate/3-hydroxybutyrate/acetone (module M00088, partly present)
1. Acetyl-CoA <=> Acetoacetyl-CoA. 2 Acetyl-CoA <=> CoA + Acetoacetyl-CoA (R00238, EC 2.3.1.9). Catalysed by acetyl-CoA C-acetyltransferase: Acat1 (126983811), Acat2 (126991677).
2. Acetoacetyl-CoA + Acetyl-CoA => (S)-3-Hydroxy-3-methylglutaryl-CoA. (S)-3-Hydroxy-3-methylglutaryl-CoA + CoA <=> Acetyl-CoA + H2O + Acetoacetyl-CoA (R01978, EC 2.3.3.10). Catalysed by hydroxymethylglutaryl-CoA synthase: 126997288.
3. (S)-3-Hydroxy-3-methylglutaryl-CoA => Acetoacetate + Acetyl-CoA. (S)-3-Hydroxy-3-methylglutaryl-CoA <=> Acetyl-CoA + Acetoacetate (R01360, EC 4.1.3.4). Catalysed by hydroxymethylglutaryl-CoA lyase: 127008725.
4. Acetoacetate <=> (R)-3-Hydroxybutanoate. (R)-3-Hydroxybutanoate + NAD+ <=> Acetoacetate + NADH + H+ (R01361, EC 1.1.1.30). Catalysed by 3-hydroxybutyrate dehydrogenase: 126985688, 126996417, 126997573, 126999776, 127003835, 127003842.
5. From the product of step 3: Acetoacetate => Acetone. Reaction R01366. No gene is listed for this step.

Further reactions
- Acetoacetate <=> Acetoacetyl-CoA. Succinyl-CoA + Acetoacetate <=> Succinate + Acetoacetyl-CoA (R00410, EC 2.8.3.5). Catalysed by 3-oxoacid CoA-transferase: SCOT (126996017).
- Butanoyl-CoA => Crotonoyl-CoA. Butanoyl-CoA + FAD <=> FADH2 + Crotonoyl-CoA (R01175, EC 1.3.8.1). Catalysed by butyryl-CoA dehydrogenase: Arc42 (127000257).
- Butanoic acid => Butanoyl-CoA. ATP + Butanoic acid + CoA <=> AMP + Diphosphate + Butanoyl-CoA (R01176, EC 6.2.1.2). Catalysed by medium-chain acyl-CoA synthetase: 127005065.
- Crotonoyl-CoA <=> (S)-3-Hydroxybutanoyl-CoA. (S)-3-Hydroxybutanoyl-CoA <=> Crotonoyl-CoA + H2O (R03026, EC 4.2.1.17). Catalysed by enoyl-CoA hydratase: Echs1 (127004608); enoyl-CoA hydratase / long-chain 3-hydroxyacyl-CoA dehydrogenase: Mtpalpha (126988525).
- (S)-3-Hydroxybutanoyl-CoA <=> Acetoacetyl-CoA. (S)-3-Hydroxybutanoyl-CoA + NAD+ <=> Acetoacetyl-CoA + NADH + H+ (R01975, EC 1.1.1.35). Catalysed by 3-hydroxyacyl-CoA dehydrogenase: 127000287.
- 2-Oxoglutarate => 2-Hydroxyglutarate. 2-Hydroxyglutarate + FAD <=> 2-Oxoglutarate + FADH2 (R03534, EC 1.1.99.2). Catalysed by 2-hydroxyglutarate dehydrogenase: L2HGDH (127004105).

Modules complete in this genome
- GABA (gamma-Aminobutyrate) shunt (M00027)
